Organism: Dioscorea dumetorum
Source: MapMan bin assignment (PLAZA 5.0)

Genes assigned to this bin (5):
DDU009G0012, DDU323G0050, DDU272G0410, DDU256G0783, DDU613G0236

MapMan bin: Phytohormone action > cytokinin > biosynthesis > adenylate isopentenyltransferase
Identifier: 11.4.1.1
Parent bin: Phytohormone action > cytokinin > biosynthesis
